# Propanoate metabolism - Actinomyces lilanjuaniae
KEGG pathway alil00640
Organism: Actinomyces lilanjuaniae (Prokaryotes > Bacteria > Actinomycetota > Actinomyces)
Projected from a reference pathway through KEGG orthologs, so not all of it need apply to this organism.
Class: Metabolism > Carbohydrate metabolism

## Reactions
* 3-Oxopropanoate => Acetyl-CoA. 3-Oxopropanoate + CoA + NAD+ <=> Acetyl-CoA + CO2 + NADH + H+ (R00705, EC 1.2.1.18, 1.2.1.27). Catalysed by malonate-semialdehyde dehydrogenase (acetylating) / methylmalonate-semialdehyde dehydrogenase: D5R93_09685.
* 3-Oxopropanoate => Acetyl-CoA. 3-Oxopropanoate + CoA + NADP+ <=> Acetyl-CoA + CO2 + NADPH + H+ (R00706, EC 1.2.1.18). Catalysed by malonate-semialdehyde dehydrogenase (acetylating) / methylmalonate-semialdehyde dehydrogenase: D5R93_09685.
* Propanoyl-CoA => (S)-Methylmalonyl-CoA. ATP + Propanoyl-CoA + HCO3- <=> ADP + Orthophosphate + (S)-Methylmalonyl-CoA (R01859, EC 6.4.1.3). Catalysed by propionyl-CoA carboxylase beta subunit: D5R93_06530; acetyl-CoA/propionyl-CoA/long-chain acyl-CoA carboxylase, biotin carboxylase, biotin carboxyl carrier protein: D5R93_06525.
* Propanoyl-CoA <=> Propionyladenylate. Propionyladenylate + CoA <=> AMP + Propanoyl-CoA (R00926, EC 6.2.1.1). Catalysed by acetyl-CoA synthetase: acs (D5R93_09205).
* Propionyladenylate <=> Propanoate. ATP + Propanoate <=> Diphosphate + Propionyladenylate (R01354, EC 6.2.1.1). Catalysed by acetyl-CoA synthetase: acs.
* Propanoyl phosphate <=> Propanoyl-CoA. Propanoyl-CoA + Orthophosphate <=> Propanoyl phosphate + CoA (R00921, EC 2.3.1.8). Catalysed by phosphate acetyltransferase: D5R93_09780.
* 2-Oxobutanoate <=> Propanoyl-CoA. 2-Oxobutanoate + CoA <=> Propanoyl-CoA + Formate (R06987, EC 2.3.1.54). Catalysed by formate C-acetyltransferase: D5R93_06090.
* Enzyme N6-(dihydrolipoyl)lysine => Enzyme N6-(lipoyl)lysine. Enzyme N6-(dihydrolipoyl)lysine + NAD+ <=> Enzyme N6-(lipoyl)lysine + NADH + H+ (R07618, EC 1.8.1.4). Catalysed by dihydrolipoyl dehydrogenase: lpdA (D5R93_06065).
* Acetyl-CoA => Malonyl-CoA. ATP + Acetyl-CoA + HCO3- <=> ADP + Orthophosphate + Malonyl-CoA (R00742, EC 6.4.1.2). Catalysed by acetyl-CoA/propionyl-CoA/long-chain acyl-CoA carboxylase, biotin carboxylase, biotin carboxyl carrier protein: D5R93_06525.
* (S)-Methylmalonate semialdehyde => Propanoyl-CoA. (S)-Methylmalonate semialdehyde + CoA + NAD+ <=> Propanoyl-CoA + CO2 + NADH + H+ (R00935, EC 1.2.1.27). Catalysed by malonate-semialdehyde dehydrogenase (acetylating) / methylmalonate-semialdehyde dehydrogenase: D5R93_09685.
* Succinate <=> Succinyl-CoA. ATP + Succinate + CoA <=> ADP + Orthophosphate + Succinyl-CoA (R00405, EC 6.2.1.5). Catalysed by succinyl-CoA synthetase alpha subunit: sucD (D5R93_04010); succinyl-CoA synthetase beta subunit: D5R93_04005.
* 2-Hydroxybutanoic acid <=> 2-Oxobutanoate. 2-Hydroxybutanoic acid + NAD+ <=> 2-Oxobutanoate + NADH + H+ (R01000, EC 1.1.1.27). Catalysed by L-lactate dehydrogenase: D5R93_08445.
* Propane-1,2-diol <=> (S)-Lactaldehyde. Propane-1,2-diol + NAD+ <=> (S)-Lactaldehyde + NADH + H+ (R02257, EC 1.1.1.77). Catalysed by lactaldehyde reductase: D5R93_04970.

## Compounds on the reference map, across all species
Acetyl-CoA; Oxaloacetate; Succinate; Thiamin diphosphate; Malonyl-CoA; Succinyl-CoA; beta-Alanine; Propanoyl-CoA; 2-Oxobutanoate; Glycerone phosphate; Propanoate; (S)-Lactate; 3-Oxopropanoate; (S)-Lactaldehyde; Propanal; Acrylic acid; Methylglyoxal; Propane-1,2-diol; (S)-Methylmalonyl-CoA; Propynoate; Lactoyl-CoA; Propenoyl-CoA; 3-Hydroxypropanoate; (R)-Methylmalonyl-CoA; Methylmalonate; 2-Methylcitrate; beta-Alanyl-CoA; Propanoyl phosphate; (Z)-But-2-ene-1,2,3-tricarboxylate; (2S,3R)-3-Hydroxybutane-1,2,3-tricarboxylate; Hydroxyacetone; 3-Hydroxypropionyl-CoA; Propane-1-ol; Propionyladenylate; 2-Hydroxybutanoic acid; 3-Oxopropionyl-CoA; (S)-Methylmalonate semialdehyde; Enzyme N6-(lipoyl)lysine; Enzyme N6-(dihydrolipoyl)lysine; 2-(alpha-Hydroxypropyl)thiamine diphosphate; Enzyme N6-(S-propyldihydrolipoyl)lysine; 2-Methyl-trans-aconitate

## Related pathways
* Glycolysis / Gluconeogenesis; Citrate cycle (TCA cycle); Glycine, serine and threonine metabolism; Cysteine and methionine metabolism; Valine, leucine and isoleucine degradation; beta-Alanine metabolism; Pyruvate metabolism; C5-Branched dibasic acid metabolism; Pantothenate and CoA biosynthesis
